Lipoprotein biosynthesis (N-acyl transfer) in Actinopolyspora biskrensis

Class: Protein modification. Proteins placed by automatic annotation (unreviewed entries).

Member: apolipoprotein N-acyltransferase (EC 2.3.1.269). Genes: lnt (FHR84_000433, A0A852YU77)
  N-terminal S-1,2-diacyl-sn-glyceryl-L-cysteinyl-[lipoprotein] + a glycerophospholipid = N-acyl-S-1,2-diacyl-sn-glyceryl-L-cysteinyl-[lipoprotein] + a 2-acyl-sn-glycero-3-phospholipid + H(+) [RHEA:48228]
